External stimuli response > temperature > sensing and signalling > transcriptional coactivator (HEMERA)
Anthoceros agrestis, MapMan bin assignment (PLAZA 5.0)

Identifier: 26.4.1.3
Parent bin: External stimuli response > temperature > sensing and signalling

Genes assigned to this bin (1):
- AagrBONN_evm.TU.Sc2ySwM_228.94
